leucopelargonidin and leucocyanidin biosynthesis

Organism: Oryza rufipogon
Source: OrufipogonCyc enzyme list, placed on PMN pathways by enzyme name (computationally predicted pathway/genome database)

Identifier: PWY1F-823
Pathway class: Leucoanthocyanidin (flavan-3,4-diols) Biosynthesis
Linked pathways: proanthocyanidins biosynthesis from flavanols -> anthocyanin biosynthesis; (2R,3S,4S)-leucocyanidin -> proanthocyanidins biosynthesis from flavanols -> anthocyanin biosynthesis; (2R,3S,4S)-leucopelargonidin -> proanthocyanidins biosynthesis from flavanols -> anthocyanin biosynthesis; (+)-dihydrokaempferol -> flavonoid biosynthesis; (2S)-naringenin -> flavonoid biosynthesis
Evidence in the reference record: experimental
References: PMID 12828368, 12435592, 15720617, 11402179, 11287230, 10504566, 10536025, 8223617, 8685272, 11030432

Summary (from the reference record of this pathway):
General background: Leucoanthocyanidins such as leucopelargonidin and leucocyanidin are colorless intermediates in the biosynthetic course to build up the corresponding colored anthocyanins (anthocyanin biosynthesis) [PMID 12828368]. Leucoanthocyanidins are compounds at a branch-point embedded in that metabolic sequence. They either can be oxidized to form anthocyanins or can be reduced to serve as precursors for catechins and proanthocyanins (proanthocyanidins biosynthesis from flavanols) [PMID 12435592] [PMID 15720617]. As such leucoanthocyanidins represent an important regulatory point to feed a range of flavonoid subclasses of diverse biological properties [PMID 11402179]. Flavonoids are extensively modified by a number of reactions such as hydroxylation, methylation, glycosylation and acylation. The hydroxylation of the flavonoid B-ring at the 3',4' or 5' position leads to a variety of flavonoids contributing to different colors of flowers and seeds [PMID 11287230]. The monohydroxylated leucopelargonidin and the dihydroxylated leucocyanidin give rise to anthocyanins adding red/pink colors to a broad variety of plants, including Arabidopsis thaliana [PMID 10504566] [PMID 10536025]. About the pathway: Leucopelargonidin and leucocyanidin derive from dihydrokaempferol and dihydroquercetin, respectively which, in turn are either formed by a Fe2+/oxoglutarate-dependent hydroxylation of naringenin to generate dihydrokaempferol and eriodictyol to make dihydroquercetin [PMID 8223617] [PMID 8685272] or a cytochrome P450-dependent monooxygenase (flavonoid 3'hydroxylase) which hydroxylates dihydrokaempferol to form dihydroquercetin [PMID 11030432]. The discernible step in the biosynthetic route towards leucoanthocyanidins is the stereospecific reduction of (2R,3R)-dihydroflavonols carried out by dihydroflavonol 4-reductase. The enzyme exhibits a pronounced substrate specificity which determines a visible pattern of anthocyanins, catechins and proanthocyanidins indicative for certain species [PMID 12435592]. The lack of the B-ring modifying enzyme flavonoid 3',5'-hydroxylase catalyzing the formation of 3',4',5'-pentahydroxylated compounds and derivatives thereof (e.g. dihydromyricetin) in Arabidopsis [PMID 10536025] prevents the biosynthesis of the glucosylated anthocyanidins delphinidin, petunidin and malvidin, contributing to the blue/violet colors in plants (compare leucodelphinidin biosynthesis).

Reactions in order:
1. (+)-dihydrokaempferol + NADPH + dioxygen => (+)-taxifolin + NADP+ + H2O (EC 1.14.13.21; RXN-525)
   enzyme: flavonoid 3'-monooxygenase, encoded by ORUFI09G12620, ORUFI09G12640, ORUFI06G06840, ORUFI09G12650, ORUFI10G05810, ORUFI10G05920, ORUFI11G14680, ORUFI07G22350, ORUFI03G22200, ORUFI03G26170, ORUFI03G28840, ORUFI08G18980, ORUFI08G25150, ORUFI09G03120, ORUFI09G03150
2. (2S)-eriodictyol + dioxygen + 2-oxoglutarate => (+)-taxifolin + CO2 + succinate (EC 1.14.11.9; RXN-7775)
   no enzyme is linked to this step in the database
3. (+)-taxifolin + NADPH + 2 H+ => (2R,3S,4S)-leucocyanidin + NADP+ (EC 1.1.1.219; RXN-600)
   enzyme: dihydroflavonol 4-reductase, encoded by ORUFI06G24680, ORUFI06G26930, ORUFI01G26600, ORUFI07G22220, ORUFI01G49450
   follows step 1
4. (+)-dihydrokaempferol + NADPH + H+ => (2R,3S,4S)-leucopelargonidin + NADP+ (EC 1.1.1.219; DIHYDROKAEMPFEROL-4-REDUCTASE-RXN)
   no enzyme is linked to this step in the database

Genes (20): ORUFI09G12620, ORUFI09G12640, ORUFI06G06840, ORUFI09G12650, ORUFI10G05810, ORUFI10G05920, ORUFI11G14680, ORUFI07G22350, ORUFI03G22200, ORUFI03G26170, ORUFI03G28840, ORUFI08G18980, ORUFI08G25150, ORUFI09G03120, ORUFI09G03150, ORUFI06G24680, ORUFI06G26930, ORUFI01G26600, ORUFI07G22220, ORUFI01G49450
